Organism: Punica granatum
Source: MapMan bin assignment (PLAZA 5.0)

Genes assigned to this bin (2):
- PGR083G0410
- PGR031G3267

MapMan bin: Phytohormone action > signalling peptides > NCRP (non-cysteine-rich-peptide) category > CIF-peptide activity > TWS-precursor polypeptide (TWS1)
Identifier: 11.10.1.4.1
Parent bin: Phytohormone action > signalling peptides > NCRP (non-cysteine-rich-peptide) category > CIF-peptide activity
